EMBL GEMs Pseudohaliea rubra DSM 19751: Histidine metabolism
Organism: Pseudohaliea rubra DSM 19751
10 reactions and 13 genes.
The model file names no subsystems; reactions are grouped by the subsystem or pathway that their identifiers have in BiGG, VMH, KEGG or MetaCyc, so a group may be only a fragment of its pathway.

- ATP + Alpha-D-Ribose 5-phosphate <-> AMP + H+ + 5-Phospho-alpha-D-ribose 1-diphosphate in the cytosol. Phosphoribosylpyrophosphate synthetase (EC 2.7.6.1), encoded by WP_035517860.1 or WP_035518199.1.
- ATP + 5-Phospho-alpha-D-ribose 1-diphosphate -> Diphosphate + 1-(5-Phosphoribosyl)-ATP in the cytosol. ATP phosphoribosyltransferase (EC 2.4.2.17), encoded by WP_035515855.1.
- H2O + 1-(5-Phosphoribosyl)-ATP -> H+ + Diphosphate + 1-(5-Phosphoribosyl)-AMP in the cytosol. Phosphoribosyl-ATP pyrophosphatase (EC 3.6.1.31), encoded by WP_035517941.1.
- H2O + 1-(5-Phosphoribosyl)-AMP -> 1-(5-Phosphoribosyl)-5-[(5-phosphoribosylamino)methylideneamino]imidazole-4-carboxamide in the cytosol. Phosphoribosyl-AMP cyclohydrolase (EC 3.5.4.19), encoded by WP_035517939.1.
- 1-(5-Phosphoribosyl)-5-[(5-phosphoribosylamino)methylideneamino]imidazole-4-carboxamide <-> 5-[(5-phospho-1-deoxyribulos-1-ylamino)methylideneamino]-1-(5-phosphoribosyl)imidazole-4-carboxamide in the cytosol. 1-(5-phosphoribosyl)-5-[(5-phosphoribosylamino)methylideneamino)imidazole-4-carboxamide isomerase (EC 5.3.1.16), encoded by WP_035517457.1.
- L-Glutamine + 5-[(5-phospho-1-deoxyribulos-1-ylamino)methylideneamino]-1-(5-phosphoribosyl)imidazole-4-carboxamide -> 5-Amino-1-(5-Phospho-D-ribosyl)imidazole-4-carboxamide + D-erythro-1-(Imidazol-4-yl)glycerol 3-phosphate + L-Glutamate + H+ in the cytosol. Imidazole-glycerol-3-phosphate synthase (EC 4.1.3.-), encoded by WP_035517455.1 and WP_035517460.1.
- D-erythro-1-(Imidazol-4-yl)glycerol 3-phosphate -> H2O + 3-(Imidazol-4-yl)-2-oxopropyl phosphate in the cytosol. Imidazoleglycerol-phosphate dehydratase (EC 4.2.1.19), encoded by WP_035517462.1.
- L-Glutamate + 3-(Imidazol-4-yl)-2-oxopropyl phosphate -> 2-Oxoglutarate + L-Histidinol phosphate in the cytosol. Histidinol-phosphate transaminase (EC 2.6.1.9), encoded by WP_035513938.1 or WP_052094221.1.
- H2O + L-Histidinol phosphate -> L-Histidinol + Phosphate in the cytosol. Histidinol-phosphatase (EC 3.1.3.15), encoded by WP_035518176.1.
- H2O + L-Histidinol + 2 NAD+ -> 3 H+ + L-Histidine + 2 NADH in the cytosol. Histidinol dehydrogenase (EC 1.1.1.23), encoded by WP_035515915.1.